A KEGG organism pathway
Organism: Puma concolor (puma) (Eukaryotes > Animals > Mammals > Carnivora)
Projected from a reference pathway through KEGG orthologs, so not all of it need apply to this organism.

## Reaction sequence 1
1) Pyruvate + Thiamin diphosphate => 2-(alpha-Hydroxyethyl)thiamine diphosphate. Pyruvate + Thiamin diphosphate <=> 2-(alpha-Hydroxyethyl)thiamine diphosphate + CO2 (R00014, EC 1.2.4.1). Catalysed by pyruvate dehydrogenase E1 component subunit alpha: PDHA2 (112858492), PDHA1 (112871680); pyruvate dehydrogenase E1 component subunit beta: PDHB (112852567).
2) 2-(alpha-Hydroxyethyl)thiamine diphosphate + Enzyme N6-(lipoyl)lysine <=> [Dihydrolipoyllysine-residue acetyltransferase] S-acetyldihydrolipoyllysine + Thiamin diphosphate (R03270, EC 1.2.4.1). Catalysed by pyruvate dehydrogenase E1 component subunit alpha: PDHA2, PDHA1; pyruvate dehydrogenase E1 component subunit beta: PDHB.
3) [Dihydrolipoyllysine-residue acetyltransferase] S-acetyldihydrolipoyllysine <=> Acetyl-CoA + Enzyme N6-(dihydrolipoyl)lysine. Acetyl-CoA + Enzyme N6-(dihydrolipoyl)lysine <=> CoA + [Dihydrolipoyllysine-residue acetyltransferase] S-acetyldihydrolipoyllysine (R02569, EC 2.3.1.12). Catalysed by pyruvate dehydrogenase E2 component (dihydrolipoyllysine-residue acetyltransferase): DLAT (112865533).
* Alternative to steps 1-3: Pyruvate => Acetyl-CoA. Pyruvate + CoA + NAD+ <=> Acetyl-CoA + CO2 + NADH + H+ (R00209, EC 1.2.1.104). Catalysed by pyruvate dehydrogenase E1 component subunit alpha: PDHA2, PDHA1; pyruvate dehydrogenase E1 component subunit beta: PDHB; dihydrolipoyl dehydrogenase: DLD (112867065); pyruvate dehydrogenase E2 component (dihydrolipoyllysine-residue acetyltransferase): DLAT.
4) Enzyme N6-(dihydrolipoyl)lysine <=> Enzyme N6-(lipoyl)lysine. Enzyme N6-(dihydrolipoyl)lysine + NAD+ <=> Enzyme N6-(lipoyl)lysine + NADH + H+ (R07618, EC 1.8.1.4). Catalysed by dihydrolipoyl dehydrogenase: DLD.

## Further reactions
* (S)-Malate <=> Pyruvate + CO2. (S)-Malate + NADP+ <=> Pyruvate + CO2 + NADPH + H+ (R00216, EC 1.1.1.40). Catalysed by malate dehydrogenase (oxaloacetate-decarboxylating)(NADP+): ME1 (112862725), ME3 (112865296).
* Oxaloacetate <=> (S)-Malate. (S)-Malate + NAD+ <=> Oxaloacetate + NADH + H+ (R00342, EC 1.1.1.37). Catalysed by malate dehydrogenase: MDH1 (112868859); malate dehydrogenase: MDH2 (112859992).
* Phosphoenolpyruvate => Pyruvate. ATP + Pyruvate <=> ADP + Phosphoenolpyruvate (R00200, EC 2.7.1.40). Catalysed by pyruvate kinase: PKM (112855403); pyruvate kinase isozymes R/L: PKLR (112851705).
* Acetyl phosphate => Acetate. Acetyl phosphate + H2O <=> Acetate + Orthophosphate (R00317, EC 3.6.1.7). Catalysed by acylphosphatase: ACYP1 (112855947), ACYP2 (112868922).
* Acetyl-CoA => Acetate. Acetyl-CoA + H2O <=> CoA + Acetate (R00227, EC 3.1.2.1). Catalysed by acetyl-CoA hydrolase: ACOT12 (112861363).
* Acetate <=> Acetyl adenylate. ATP + Acetate <=> Diphosphate + Acetyl adenylate (R00316, EC 6.2.1.1). Catalysed by acetyl-CoA synthetase: ACSS1 (112869193), ACSS2 (112869268).
* Acetyl adenylate <=> Acetyl-CoA. Acetyl adenylate + CoA <=> AMP + Acetyl-CoA (R00236, EC 6.2.1.1). Catalysed by acetyl-CoA synthetase: ACSS1, ACSS2.
* Acetyl-CoA => Acetoacetyl-CoA. 2 Acetyl-CoA <=> CoA + Acetoacetyl-CoA (R00238, EC 2.3.1.9). Catalysed by acetyl-CoA C-acetyltransferase: ACAT2 (112862221), ACAT1 (112865578).
* (S)-Malate <=> Pyruvate. (S)-Malate + NAD+ <=> Pyruvate + CO2 + NADH + H+ (R00214, EC 1.1.1.38). Catalysed by malate dehydrogenase (oxaloacetate-decarboxylating): ME2 (112868271).
* Pyruvate => Oxaloacetate. ATP + Pyruvate + HCO3- <=> ADP + Orthophosphate + Oxaloacetate (R00344, EC 6.4.1.1). Catalysed by pyruvate carboxylase: PC (112851957).
* Acetyl-CoA => Malonyl-CoA. ATP + Acetyl-CoA + HCO3- <=> ADP + Orthophosphate + Malonyl-CoA (R00742, EC 6.4.1.2). Catalysed by acetyl-CoA carboxylase / biotin carboxylase 2: ACACB (112870451); acetyl-CoA carboxylase / biotin carboxylase 1: ACACA (112852039).
* (R)-Lactate => Pyruvate. (R)-Lactate + 2 Ferricytochrome c <=> Pyruvate + 2 Ferrocytochrome c + 2 H+ (R00197, EC 1.1.2.4). Catalysed by D-lactate dehydrogenase (cytochrome): LDHD (112857233).
* Phosphoenolpyruvate => Pyruvate. Nucleoside triphosphate + Pyruvate <=> NDP + Phosphoenolpyruvate (R02320, EC 2.7.1.40). Catalysed by pyruvate kinase: PKM; pyruvate kinase isozymes R/L: PKLR.
* Oxaloacetate <=> Phosphoenolpyruvate. GTP + Oxaloacetate <=> GDP + Phosphoenolpyruvate + CO2 (R00431, EC 4.1.1.32). Catalysed by phosphoenolpyruvate carboxykinase (GTP): PCK2 (112855409), PCK1 (112868904).
* Oxaloacetate <=> Phosphoenolpyruvate. ITP + Oxaloacetate <=> IDP + Phosphoenolpyruvate + CO2 (R00726, EC 4.1.1.32). Catalysed by phosphoenolpyruvate carboxykinase (GTP): PCK2, PCK1.
* (S)-Malate <=> Fumarate. (S)-Malate <=> Fumarate + H2O (R01082, EC 4.2.1.2). Catalysed by fumarate hydratase, class II: FH (112863184).
* (S)-Lactate <=> Pyruvate. (S)-Lactate + NAD+ <=> Pyruvate + NADH + H+ (R00703, EC 1.1.1.27). Catalysed by L-lactate dehydrogenase: 112860194, 112860447, LDHAL6B (112861983), 112865086, 112865275, LDHB (112867342), 112867969, 112868781.
* Ethanol <=> Acetaldehyde. Ethanol + NADP+ <=> Acetaldehyde + NADPH + H+ (R00746, EC 1.1.1.2). Catalysed by alcohol dehydrogenase (NADP+): AKR1A1 (112870112).
* Acetaldehyde <=> Acetate. Acetaldehyde + NAD+ + H2O <=> Acetate + NADH + H+ (R00710, EC 1.2.1.3). Catalysed by aldehyde dehydrogenase (NAD+): ALDH16A1 (112851100), ALDH3A2 (112857159), ALDH2 (112870504), ALDH1B1 (112871993); aldehyde dehydrogenase family 9 member A1: ALDH9A1 (112864770); aldehyde dehydrogenase family 7 member A1: ALDH7A1 (112860388).
* Ethanol <=> Acetaldehyde. Ethanol + NAD+ <=> Acetaldehyde + NADH + H+ (R00754, EC 1.1.1.1). Catalysed by S-(hydroxymethyl)glutathione dehydrogenase / alcohol dehydrogenase: ADH5 (112859015); alcohol dehydrogenase 1/7: 112859080; alcohol dehydrogenase 4: ADH4 (112858051).
* (R)-S-Lactoylglutathione => (R)-Lactate. (R)-S-Lactoylglutathione + H2O <=> Glutathione + (R)-Lactate (R01736, EC 3.1.2.6). Catalysed by hydroxyacylglutathione hydrolase: HAGH (112853213).
* (R)-S-Lactoylglutathione <=> Methylglyoxal. (R)-S-Lactoylglutathione <=> Glutathione + Methylglyoxal (R02530, EC 4.4.1.5). Catalysed by lactoylglutathione lyase: GLO1 (112862069).

Name of this pathway: Pyruvate metabolism - Puma concolor (puma)
KEGG pathway pcoo00620
Class: Metabolism > Carbohydrate metabolism

## Modules complete in this genome
* Pyruvate oxidation, pyruvate => acetyl-CoA (M00307)
